One subsystem of EMBL GEMs Azohydromonas australica DSM 1124, a genome-scale metabolic model of Azohydromonas australica DSM 1124: 90 reactions and 71 genes.
The model file names no subsystems; reactions are grouped by the subsystem or pathway that their identifiers have in BiGG, VMH, KEGG or MetaCyc, so a group may be only a fragment of its pathway.

reaction | equation | compartment | EC | gene rule | PMID
Adenylate kinase | AMP + ATP <-> 2 ADP | cytosol | 2.7.4.3 | WP_029000351.1 | -
Adenylate cyclase | ATP -> CAMP + Diphosphate | cytosol | 4.6.1.1 | WP_028996975.1 or WP_028999145.1 or WP_051243313.1 or WP_051244635.1 | -
3',5'-cyclic-nucleotide phosphodiesterase | CAMP + H2O -> AMP + H+ | cytosol | 3.1.4.53 | WP_028999936.1 or WP_043458188.1 or WP_051242761.1 | -
AMP nucleosidase | AMP + H2O -> Adenine + Alpha-D-Ribose 5-phosphate | cytosol | 3.2.2.4 | WP_051242334.1 | -
Ap4A synthetase | 2 ATP + H+ -> P1,P4-Bis(5'-adenosyl) tetraphosphate + Diphosphate | cytosol | 2.7.7 | WP_051241449.1 | -
Ap4A hydrolase | P1,P4-Bis(5'-adenosyl) tetraphosphate + H2O -> 2 ADP + 2 H+ | cytosol | 3.6.1.41 | WP_028998520.1 or WP_028999478.1 or WP_084150682.1 or WP_084150945.1 | -
ATP amine hydrolysis (spontaneous) | ATP + H+ + H2O -> ITP + Ammonium | cytosol | 3.5.4.18 | none (spontaneous) | -
Adentylate kinase (ITP) | AMP + ITP <-> ADP + IDP | cytosol | - | - | -
Nucleoside-triphosphatase (ITP) | H2O + ITP -> H+ + IDP + Phosphate | cytosol | 3.6.1.5 | WP_028999311.1 | -
Nucleoside triphosphate pyrophosphorylase (itp) | H2O + ITP -> H+ + IMP + Diphosphate | cytosol | 3.6.1.8 | WP_028999380.1 | -
5'-nucleotidase (IMP) | H2O + IMP -> Inosine + Phosphate | cytosol | 3.1.3.5 | WP_029000399.1 | -
Inosine hydrolase | H2O + Inosine -> Hypoxanthine + D-Ribose | cytosol | 3.2.2.8 | WP_043458040.1 | -
Hypoxanthine dehydrogenase | H2O + Hypoxanthine + NAD+ -> H+ + NADH + Xanthine | cytosol | 1.17.1.4 | WP_051243023.1 or WP_084150711.1 or WP_084151066.1 or WP_084151081.1 or (WP_029001068.1 and WP_051242558.1) | -
Xanthine dehydrogenase | H2O + NAD+ + Xanthine -> H+ + NADH + Urate | cytosol | 1.17.1.4 | WP_051243023.1 or WP_084150711.1 or WP_084151066.1 or WP_084151081.1 or (WP_029001068.1 and WP_051242558.1) | -
Xanthine phosphoribosyltransferase | 5-Phospho-alpha-D-ribose 1-diphosphate + Xanthine -> Diphosphate + Xanthosine 5'-phosphate | cytosol | 2.4.2.8 | WP_028999182.1 | -
5'-nucleotidase (XMP) | H2O + Xanthosine 5'-phosphate -> Phosphate + Xanthosine | cytosol | 3.1.3.5 | WP_029000399.1 | -
Xanthosine hydrolase | H2O + Xanthosine -> D-Ribose + Xanthine | cytosol | 3.2.2.1 | WP_043458040.1 | -
Hypoxanthine phosphoribosyltransferase (Hypoxanthine) | Hypoxanthine + 5-Phospho-alpha-D-ribose 1-diphosphate -> IMP + Diphosphate | cytosol | 2.4.2.8 | WP_028999182.1 | -
Purine-nucleoside phosphorylase (Deoxyinosine) | Deoxyinosine + Phosphate <-> 2-Deoxy-D-ribose 1-phosphate + Hypoxanthine | cytosol | 2.4.2.4 | - | -
Deoxyuridine phosphorylase | Deoxyuridine + Phosphate <-> 2-Deoxy-D-ribose 1-phosphate + Uracil | cytosol | 2.4.2.4 | WP_028999924.1 | -
Thymidine phosphorylase | Phosphate + Thymidine <-> 2-Deoxy-D-ribose 1-phosphate + Thymine | cytosol | 2.4.2.4 | WP_028999924.1 | -
Uracil phosphoribosyltransferase | 5-Phospho-alpha-D-ribose 1-diphosphate + Uracil -> Diphosphate + UMP | cytosol | 2.4.2.9 | WP_028996416.1 or WP_028996944.1 or WP_028998701.1 | -
5'-nucleotidase (UMP) | H2O + UMP -> Phosphate + Uridine | cytosol | 3.1.3.5 | WP_029000399.1 or WP_051242271.1 | -
UMP kinase | ATP + UMP <-> ADP + UDP | cytosol | 2.7.4.4 | WP_028999178.1 | -
Cytosine deaminase | Cytosine + H+ + H2O -> Ammonium + Uracil | cytosol | 3.5.4.1 | WP_051241877.1 or WP_084150964.1 | -
Diguanylate cyclase | 2 GTP -> 2 Diphosphate + Cyclic diguanosine monophosphate | cytosol | - | WP_028999909.1 or WP_029000181.1 or WP_029000653.1 or WP_029000719.1 or WP_043460962.1 or WP_051242521.1 or WP_051243041.1 or WP_051243050.1 or WP_051243143.1 or WP_051244021.1 or WP_051244621.1 or WP_084150614.1 or WP_084150671.1 or WP_084150685.1 or WP_084151112.1 | -
GTP amine hydrolysis (spontaneous) | GTP + H+ + H2O -> Ammonium + XTP | cytosol | - | none (spontaneous) | -
Nucleoside triphosphate pyrophosphorylase (xtp) | H2O + XTP -> H+ + Diphosphate + Xanthosine 5'-phosphate | cytosol | 3.6.1.66 | WP_028999380.1 | -
Guanylate cyclase | GTP -> 3',5'-Cyclic GMP + Diphosphate | cytosol | 4.6.1.2 | WP_028996975.1 | -
3',5'-cyclic-nucleotide phosphodiesterase | 3',5'-Cyclic GMP + H2O -> GMP + H+ | cytosol | 3.1.4.35 | WP_051242761.1 | -
Guanylate kinase (GMP:ATP) | ATP + GMP <-> ADP + GDP | cytosol | 2.7.4.8 | WP_028999385.1 or WP_051241725.1 | -
5'-nucleotidase (GMP) | GMP + H2O -> Guanosine + Phosphate | cytosol | 3.1.3.5 | WP_029000399.1 | -
Guanine deaminase | Guanine + H+ + H2O -> Ammonium + Xanthine | cytosol | 3.5.4.3 | WP_028998447.1 or WP_029001069.1 | -
Guanine phosphoribosyltransferase | Guanine + 5-Phospho-alpha-D-ribose 1-diphosphate -> GMP + Diphosphate | cytosol | 2.4.2.8 | WP_028999182.1 | -
Linear diguanylate phosphodiesterase | H2O + 5-Phosphoguanylyl(3->5)guanosine -> 2 GMP + H+ | cytosol | - | - | -
Nucleoside-diphosphate kinase (ATP:GDP) | ATP + GDP <-> ADP + GTP | cytosol | 2.7.4.6 | WP_028999196.1 | -
Nucleoside-diphosphate kinase (ATP:UDP) | ATP + UDP <-> ADP + UTP | cytosol | 2.7.4.6 | WP_028999196.1 | -
Ribonucleoside-triphosphate reductase (UTP) (flavodoxin) | UTP + Flavodoxin (reduced) - obsolete -> DUTP + H2O + Flavodoxin (oxidized) - obsolete | cytosol | - | - | -
DUTP diphosphatase | DUTP + H2O -> DUMP + H+ + Diphosphate | cytosol | 3.6.1.23 | WP_028999252.1 | -
5'-nucleotidase (dUMP) | DUMP + H2O -> Deoxyuridine + Phosphate | cytosol | 3.1.3.89 | WP_029000399.1 | -
Thymidylate synthase | DUMP + 5,10-Methylenetetrahydrofolate -> 7,8-Dihydrofolate + DTMP | cytosol | 2.1.1.45 | WP_028999963.1 or WP_029000277.1 | -
DTMP kinase | ATP + DTMP <-> ADP + DTDP | cytosol | 2.7.4.9 | WP_029001765.1 | -
Nucleoside-diphosphate kinase (ATP:dTDP) | ATP + DTDP <-> ADP + DTTP | cytosol | 2.7.4.6 | WP_028999196.1 | -
5'-nucleotidase (dTMP) | DTMP + H2O -> Phosphate + Thymidine | cytosol | 3.1.3.89 | WP_029000399.1 | -
Thymidine kinase (ATP:thymidine) | ATP + Thymidine -> ADP + DTMP + H+ | cytosol | 2.7.1.21 | - | -
Uridylate kinase (dUMP) | ATP + DUMP <-> ADP + DUDP | cytosol | 2.7.4.9 | WP_028999178.1 | -
Nucleoside-diphosphate kinase (ATP:dUDP) | ATP + DUDP <-> ADP + DUTP | cytosol | 2.7.4.6 | WP_028999196.1 | -
Nicotinate-nucleotide adenylyltransferase | ATP + H+ + Nicotinate D-ribonucleotide <-> Deamino-NAD+ + Diphosphate | cytosol | 2.7.7.18 | WP_043460152.1 | -
5'-nucleotidase (XMP) | H2O + Xanthosine 5'-phosphate -> Phosphate + Xanthosine | periplasm | 3.1.3.5 | WP_051242179.1 | -
5'-nucleotidase (IMP) | H2O + IMP -> Inosine + Phosphate | periplasm | 3.1.3.5 | WP_051242179.1 | -
5'-nucleotidase (UMP) | H2O + UMP -> Phosphate + Uridine | periplasm | 3.1.3.5 | WP_051242179.1 | -
5'-nucleotidase (dCMP) | DCMP + H2O -> Deoxycytidine + Phosphate | periplasm | 3.1.3.89 | WP_051242179.1 | -
5'-nucleotidase (CMP) | CMP + H2O -> Cytidine + Phosphate | cytosol | 3.1.3.91 | WP_029000399.1 or WP_051242271.1 | -
5'-nucleotidase (CMP) | CMP + H2O -> Cytidine + Phosphate | periplasm | 3.1.3.91 | WP_051242179.1 | -
5'-nucleotidase (dTMP) | DTMP + H2O -> Phosphate + Thymidine | periplasm | 3.1.3.89 | WP_051242179.1 | -
5'-nucleotidase (dAMP) | DAMP + H2O -> Deoxyadenosine + Phosphate | periplasm | 3.1.3.89 | WP_051242179.1 | -
5'-nucleotidase (AMP) | AMP + H2O -> Adenosine + Phosphate | cytosol | 3.1.3.5 | WP_029000399.1 | -
Adenosine deaminase | Adenosine + H+ + H2O -> Inosine + Ammonium | cytosol | 3.5.4.4 | WP_028999718.1 or WP_029001078.1 | -
Adenosine kinase | Adenosine + ATP -> ADP + AMP + H+ | cytosol | 2.7.1.74 | WP_028996444.1 | -
5'-nucleotidase (AMP) | AMP + H2O -> Adenosine + Phosphate | periplasm | 3.1.3.5 | WP_051242179.1 | -
5'-nucleotidase (dGMP) | DGMP + H2O -> Deoxyguanosine + Phosphate | periplasm | 3.1.3.89 | WP_051242179.1 | -
5'-nucleotidase (GMP) | GMP + H2O -> Guanosine + Phosphate | periplasm | 3.1.3.5 | WP_051242179.1 | -
Nucleoside-triphosphatase (GTP) | GTP + H2O -> GDP + H+ + Phosphate | cytosol | 3.6.5.6 | WP_028999311.1 | -
Nucleoside triphosphate pyrophosphorylase (gtp) | GTP + H2O -> GMP + H+ + Diphosphate | cytosol | 3.6.1.8 | WP_028997752.1 | -
Ribonucleoside-diphosphate reductase (ADP) | ADP + Reduced thioredoxin -> DADP + H2O + Oxidized thioredoxin | cytosol | 1.17.4.1 | WP_028996495.1 or WP_029000423.1 or (WP_028996445.1 and WP_028996446.1) | -
Deoxyadenylate kinase | ATP + DAMP <-> ADP + DADP | cytosol | 2.7.4.3 | WP_028998034.1 or WP_029000351.1 | -
Nucleoside-diphosphate kinase (ATP:dADP) | ATP + DADP <-> ADP + DATP | cytosol | 2.7.4.6 | WP_028999196.1 | -
DATP amine hydrolysis (spontaneous) | DATP + H+ + H2O -> DITP + Ammonium | cytosol | - | none (spontaneous) | -
Nucleoside triphosphate pyrophosphorylase (ditp) | DITP + H2O -> DIMP + H+ + Diphosphate | cytosol | 3.6.1.66 | WP_028999380.1 | -
5'-nucleotidase (dIMP) | DIMP + H2O -> Deoxyinosine + Phosphate | cytosol | - | WP_029000399.1 | -
Nucleoside triphosphate pyrophosphorylase (datp) | DATP + H2O -> DAMP + H+ + Diphosphate | cytosol | 3.6.1.19 | WP_051244601.1 | -
5'-nucleotidase (dAMP) | DAMP + H2O -> Deoxyadenosine + Phosphate | cytosol | 3.1.3.89 | WP_029000399.1 | -
Deoxyadenosine deaminase | Deoxyadenosine + H+ + H2O -> Deoxyinosine + Ammonium | cytosol | 3.5.4.4 | WP_028999718.1 or WP_029001078.1 | -
Ribonucleoside-diphosphate reductase (GDP) | GDP + Reduced thioredoxin -> DGDP + H2O + Oxidized thioredoxin | cytosol | 1.17.4.1 | WP_028996495.1 or WP_029000423.1 or (WP_028996445.1 and WP_028996446.1) | -
Deoxyguanylate kinase (dGMP:ATP) | ATP + DGMP <-> ADP + DGDP | cytosol | 2.7.4.8 | WP_028999385.1 or WP_051241725.1 | -
Nucleoside-diphosphate kinase (ATP:dGDP) | ATP + DGDP <-> ADP + DGTP | cytosol | 2.7.4.6 | WP_028999196.1 | -
Nucleoside triphosphate pyrophosphorylase (dgtp) | DGTP + H2O -> DGMP + H+ + Diphosphate | cytosol | 3.6.1.19 | WP_028997752.1 | -
5'-nucleotidase (dGMP) | DGMP + H2O -> Deoxyguanosine + Phosphate | cytosol | 3.1.3.89 | WP_029000399.1 | -
Nucleoside triphosphate tripolyhydrolase | DGTP + H2O -> Deoxyguanosine + Inorganic triphosphate | cytosol | 3.1.5.1 | WP_029000557.1 | -
Ribonucleoside-diphosphate reductase (UDP) | Reduced thioredoxin + UDP -> DUDP + H2O + Oxidized thioredoxin | cytosol | 1.17.4.1 | WP_028996495.1 or WP_029000423.1 or (WP_028996445.1 and WP_028996446.1) | -
Ribonucleoside-triphosphate reductase (ATP) (flavodoxin) | ATP + Flavodoxin (reduced) - obsolete -> DATP + H2O + Flavodoxin (oxidized) - obsolete | cytosol | - | - | -
DCTP deaminase | DCTP + H+ + H2O -> DUTP + Ammonium | cytosol | 3.5.4.13 | WP_029002065.1 | -
Deoxycytidine deaminase | Deoxycytidine + H+ + H2O -> Deoxyuridine + Ammonium | cytosol | 3.5.4.5 | - | -
Nucleoside-diphosphate kinase (ATP:CDP) | ATP + CDP <-> ADP + CTP | cytosol | 2.7.4.6 | WP_028999196.1 | -
Nucleoside-triphosphatase (CTP) | CTP + H2O -> CDP + H+ + Phosphate | cytosol | 3.6.1.5 | WP_028999311.1 | -
Ribonucleoside-diphosphate reductase (CDP) | CDP + Reduced thioredoxin -> DCDP + H2O + Oxidized thioredoxin | cytosol | 1.17.4.1 | WP_028996495.1 or WP_029000423.1 or (WP_028996445.1 and WP_028996446.1) | -
Nucleoside-diphosphate kinase (ATP:dCDP) | ATP + DCDP <-> ADP + DCTP | cytosol | 2.7.4.6 | WP_028999196.1 | -
Nucleoside triphosphate pyrophosphorylase (dctp) | DCTP + H2O -> DCMP + H+ + Diphosphate | cytosol | 3.6.1.65 | WP_028997752.1 | -
5'-nucleotidase (dCMP) | DCMP + H2O -> Deoxycytidine + Phosphate | cytosol | 3.1.3.89 | WP_029000399.1 | -
Nucleoside triphosphate pyrophosphorylase (ctp) | CTP + H2O -> CMP + H+ + Diphosphate | cytosol | 3.6.1.8 | WP_028997752.1 | -

Genes: WP_028999718.1, WP_029001078.1, WP_029000351.1, WP_028996975.1, WP_028999145.1, WP_051243313.1, WP_051244635.1, WP_028996444.1, WP_051242334.1, WP_028998520.1, WP_028999478.1, WP_084150682.1, WP_084150945.1, WP_051241449.1, WP_051241877.1, WP_084150964.1, WP_028998034.1, WP_029002065.1, WP_028999385.1, WP_051241725.1, WP_028999909.1, WP_029000181.1, WP_029000653.1, WP_029000719.1, WP_043460962.1, WP_051242521.1, WP_051243041.1, WP_051243050.1, WP_051243143.1, WP_051244021.1, WP_051244621.1, WP_084150614.1, WP_084150671.1, WP_084150685.1, WP_084151112.1, WP_029001765.1, WP_028999924.1, WP_028999252.1, WP_028998447.1, WP_029001069.1, WP_028999182.1, WP_051243023.1, WP_084150711.1, WP_084151066.1, WP_084151081.1, WP_029001068.1, WP_051242558.1, WP_043458040.1, WP_028999196.1, WP_043460152.1, WP_029000399.1, WP_051242179.1, WP_051242271.1, WP_028999311.1, WP_028997752.1, WP_028999380.1, WP_051244601.1, WP_029000557.1, WP_028999936.1, WP_043458188.1, WP_051242761.1, WP_028996495.1, WP_029000423.1, WP_028996445.1, WP_028996446.1, WP_028999963.1, WP_029000277.1, WP_028999178.1, WP_028996416.1, WP_028996944.1, WP_028998701.1

Subsystem: Nucleotide Salvage Pathway